A KEGG organism pathway
Organism: Kaistella carnis (Prokaryotes > Bacteria > Bacteroidota > Kaistella)
Genes are placed on KEGG's reference pathway by orthology. The organism may not use every step.

Reactions:
- 3-Hydroxy-3-(4-methylpent-3-en-1-yl)glutaryl-CoA => 7-Methyl-3-oxo-6-octenoyl-CoA. 3-Hydroxy-3-(4-methylpent-3-en-1-yl)glutaryl-CoA <=> 7-Methyl-3-oxo-6-octenoyl-CoA + Acetate (R08090, EC 4.1.3.4). Catalysed by hydroxymethylglutaryl-CoA lyase: EIB73_11240.
- 7-Methyl-3-oxo-6-octenoyl-CoA => 5-Methylhex-4-enoyl-CoA. 7-Methyl-3-oxo-6-octenoyl-CoA + CoA <=> 5-Methylhex-4-enoyl-CoA + Acetyl-CoA (R08091, EC 2.3.1.16). Catalysed by acetyl-CoA acyltransferase: EIB73_03795.
- 3-Hydroxy-5-methylhex-4-enoyl-CoA => 5-Methyl-3-oxo-4-hexenoyl-CoA. 3-Hydroxy-5-methylhex-4-enoyl-CoA + NAD+ <=> 5-Methyl-3-oxo-4-hexenoyl-CoA + NADH + H+ (R08094, EC 1.1.1.35). Catalysed by 3-hydroxyacyl-CoA dehydrogenase: EIB73_05985.
- 5-Methyl-3-oxo-4-hexenoyl-CoA => 3-Methylcrotonyl-CoA. 5-Methyl-3-oxo-4-hexenoyl-CoA + CoA <=> 3-Methylcrotonyl-CoA + Acetyl-CoA (R08095, EC 2.3.1.16). Catalysed by acetyl-CoA acyltransferase: EIB73_03795.

The pathway described above: Pinene, camphor and geraniol degradation - Kaistella carnis
KEGG pathway ccas00907
Class: Metabolism > Metabolism of terpenoids and polyketides
